1,6-anhydro-N-acetylmuramate degradation in Tritonibacter multivorans

Class: Amino-sugar metabolism. Proteins placed by automatic annotation (unreviewed entries).

Member: anhydro-N-acetylmuramic acid kinase (EC 2.7.1.170). Genes: anmK (TRM7557_03056, A0A0P1GG25)
  1,6-anhydro-N-acetyl-beta-muramate + ATP + H2O = N-acetyl-D-muramate 6-phosphate + ADP + H(+) [RHEA:24952]
